Nitrate reduction (assimilation) in Buttiauxella agrestis ATCC 33320

Class: Nitrogen metabolism. Proteins placed by automatic annotation (unreviewed entries).

Other members. Genes: nirB (GBAG_3813, A0A085G1A0), GBAG_1674 (A0A085GEM5)
